Pathway: Butanoate metabolism - Exiguobacterium antarcticum
KEGG pathway ean00650
Organism: Exiguobacterium antarcticum (Prokaryotes > Bacteria > Bacilli > Exiguobacterium)
Genes are placed on KEGG's reference pathway by orthology. The organism may not use every step.
Class: Metabolism > Carbohydrate metabolism

Reactions:
- Acetyl-CoA <=> Acetoacetyl-CoA. 2 Acetyl-CoA <=> CoA + Acetoacetyl-CoA (R00238, EC 2.3.1.9). Catalysed by acetyl-CoA C-acetyltransferase: Eab7_1131.
- Acetoacetate <=> (R)-3-Hydroxybutanoate. (R)-3-Hydroxybutanoate + NAD+ <=> Acetoacetate + NADH + H+ (R01361, EC 1.1.1.30). Catalysed by 3-hydroxybutyrate dehydrogenase: Eab7_2666.
- Succinate semialdehyde => Succinate. Succinate semialdehyde + NAD+ + H2O <=> Succinate + NADH + H+ (R00713, EC 1.2.1.16). Catalysed by succinate-semialdehyde dehydrogenase / glutarate-semialdehyde dehydrogenase: adhA (Eab7_1365), Eab7_0248.
- Succinate semialdehyde => Succinate. Succinate semialdehyde + NADP+ + H2O <=> Succinate + NADPH + H+ (R00714, EC 1.2.1.16, 1.2.1.79). Catalysed by succinate-semialdehyde dehydrogenase / glutarate-semialdehyde dehydrogenase: adhA, Eab7_0248.
- Succinate <=> Fumarate. Quinone + Succinate <=> Hydroquinone + Fumarate (R02164, EC 1.3.5.1). Catalysed by succinate dehydrogenase flavoprotein subunit: sdhA (Eab7_2004); succinate dehydrogenase iron-sulfur subunit: sdhB (Eab7_2003); succinate dehydrogenase cytochrome b subunit: Eab7_2005.
- Pyruvate => Acetyl-CoA. Acetyl-CoA + Formate <=> CoA + Pyruvate (R00212, EC 2.3.1.54). Catalysed by formate C-acetyltransferase: pflB (Eab7_0581).
- Pyruvate => (S)-2-Acetolactate. (S)-2-Acetolactate + CO2 <=> 2 Pyruvate (R00226, EC 2.2.1.6). Catalysed by acetolactate synthase I/II/III large subunit: Eab7_0247, alsS (Eab7_2107).
- (S)-2-Acetolactate => (R)-Acetoin. (S)-2-Acetolactate <=> (R)-Acetoin + CO2 (R02948, EC 4.1.1.5). Catalysed by acetolactate decarboxylase: Eab7_2108.
- Diacetyl => (S)-Acetoin. Diacetyl + NADH + H+ <=> (S)-Acetoin + NAD+ (R09078, EC 1.1.1.304). Catalysed by meso-butanediol dehydrogenase / (S,S)-butanediol dehydrogenase / diacetyl reductase: Eab7_2794.
- (S)-Acetoin <=> (S,S)-Butane-2,3-diol. (S,S)-Butane-2,3-diol + NAD+ <=> (S)-Acetoin + NADH + H+ (R03707, EC 1.1.1.76). Catalysed by meso-butanediol dehydrogenase / (S,S)-butanediol dehydrogenase / diacetyl reductase: Eab7_2794.
- Pyruvate => Acetyl-CoA. 2 Reduced ferredoxin + Acetyl-CoA + CO2 + 2 H+ <=> 2 Oxidized ferredoxin + Pyruvate + CoA (R01196, EC 1.2.7.11). Catalysed by 2-oxoglutarate/2-oxoacid ferredoxin oxidoreductase subunit alpha: Eab7_1002; 2-oxoglutarate/2-oxoacid ferredoxin oxidoreductase subunit beta: Eab7_1003.
- Butanal => Butanoyl-CoA. Butanal + CoA + NAD+ <=> Butanoyl-CoA + NADH + H+ (R01172, EC 1.2.1.10). Catalysed by acetaldehyde dehydrogenase / alcohol dehydrogenase: Eab7_1181.
- Butanoyl-CoA <=> Butanoylphosphate. Butanoyl-CoA + Orthophosphate <=> CoA + Butanoylphosphate (R01174, EC 2.3.1.19). Catalysed by phosphate butyryltransferase: Eab7_0885.
- Butanoic acid <=> Butanoylphosphate. ATP + Butanoic acid <=> ADP + Butanoylphosphate (R01688, EC 2.7.2.7). Catalysed by butyrate kinase: buk (Eab7_0887).
- Crotonoyl-CoA <=> (S)-3-Hydroxybutanoyl-CoA. (S)-3-Hydroxybutanoyl-CoA <=> Crotonoyl-CoA + H2O (R03026, EC 4.2.1.150). Catalysed by short-chain-enoyl-CoA hydratase: yngF (Eab7_0374).
- (S)-3-Hydroxybutanoyl-CoA <=> Acetoacetyl-CoA. (S)-3-Hydroxybutanoyl-CoA + NAD+ <=> Acetoacetyl-CoA + NADH + H+ (R01975, EC 1.1.1.35). Catalysed by 3-hydroxyacyl-CoA dehydrogenase: Eab7_2198.
- (S)-3-Hydroxybutanoyl-CoA <=> Acetoacetyl-CoA. (S)-3-Hydroxybutanoyl-CoA + NADP+ <=> Acetoacetyl-CoA + NADPH + H+ (R01976, EC 1.1.1.157). Catalysed by 3-hydroxybutyryl-CoA dehydrogenase: paaH (Eab7_0372).
- meso-2,3-Butanediol <=> (R)-Acetoin. meso-2,3-Butanediol + NAD+ <=> (R)-Acetoin + NADH + H+ (R10505, EC 1.1.1.-). Catalysed by meso-butanediol dehydrogenase / (S,S)-butanediol dehydrogenase / diacetyl reductase: Eab7_2794.
